Organism: Aeromonas molluscorum 848. Proteins placed by automatic annotation (unreviewed entries).

Sub-pathway: betaine from betaine aldehyde
Step 1 of 1: betaine-aldehyde dehydrogenase (EC 1.2.1.8); choline dehydrogenase (EC 1.1.99.1). Genes: betA (G113_16772, R1H046)
  betaine aldehyde + NAD(+) + H2O = glycine betaine + NADH + 2 H(+) [RHEA:15305]
  choline + A = betaine aldehyde + AH2 [RHEA:17433]

Not placed at a step:
Other members. Genes: betI (G113_16782, R1F207)

Pathway: betaine biosynthesis via choline pathway (amine and polyamine biosynthesis) in Aeromonas molluscorum 848.
